Capsule polysaccharide biosynthesis in Solemya elarraichensis gill symbiont

Class: Capsule biogenesis. Proteins placed by automatic annotation (unreviewed entries).

Member: protein-tyrosine-phosphatase (EC 3.1.3.48). Genes: BOW52_09790 (A0A1T2KYR5)
  O-phospho-L-tyrosyl-[protein] + H2O = L-tyrosyl-[protein] + phosphate [RHEA:10684]
